Organism: Sphingomonas paeninsulae. Proteins placed by automatic annotation (unreviewed entries).

Sub-pathway: 1-deoxy-D-xylulose 5-phosphate from D-glyceraldehyde 3-phosphate and pyruvate
Step 1 of 1: 1-deoxy-D-xylulose-5-phosphate synthase (EC 2.2.1.7). Genes: dxs (D3Y57_08245, A0A494TKL5)
  D-glyceraldehyde 3-phosphate + pyruvate + H(+) = 1-deoxy-D-xylulose 5-phosphate + CO2 [RHEA:12605]

Pathway: 1-deoxy-D-xylulose 5-phosphate biosynthesis (metabolic intermediate biosynthesis) in Sphingomonas paeninsulae.
